Organism: Zea mays
Source: MapMan bin assignment (MapMan store resource 537)

Genes assigned to this bin (1):
- LOC100284328 (ras-related protein Rab-18)

MapMan bin: Vesicle trafficking > multi-pathway trafficking regulation > vesicle tethering > RAB-GTPase activities > C-class RAB GTPase
Identifier: 22.5.2.1.3
Parent bin: Vesicle trafficking > multi-pathway trafficking regulation > vesicle tethering > RAB-GTPase activities
